Glyoxylate and dicarboxylate metabolism - Chlamydia psittaci 6BC
KEGG pathway chb00630
Organism: Chlamydia psittaci 6BC (Prokaryotes > Bacteria > Chlamydiota > Chlamydia)
Projected from a reference pathway through KEGG orthologs, so not all of it need apply to this organism.
Class: Metabolism > Carbohydrate metabolism

Reactions:
- Glycine => L-Serine. 5,10-Methylenetetrahydrofolate + Glycine + H2O <=> Tetrahydrofolate + L-Serine (R00945, EC 2.1.2.1). Catalysed by glycine hydroxymethyltransferase: glyA (G5O_0255).
- Glycine => Ammonia. Glycine + Tetrahydrofolate + NAD+ <=> 5,10-Methylenetetrahydrofolate + Ammonia + CO2 + NADH + H+ (R01221, EC 1.4.1.27). Catalysed by dihydrolipoyl dehydrogenase: lpdA (G5O_0982); glycine cleavage system H protein: G5O_0390.
- (S)-Malate <=> Oxaloacetate. (S)-Malate + NAD+ <=> Oxaloacetate + NADH + H+ (R00342, EC 1.1.1.37). Catalysed by malate dehydrogenase: G5O_0769.

Compounds on the reference map, across all species:
Oxygen; CO2; Ammonia; Pyruvate; Acetyl-CoA; L-Glutamate; 2-Oxoglutarate; Hydrogen peroxide; Acetate; Oxaloacetate; Glycine; Succinate; Glyoxylate; Formate; L-Glutamine; L-Serine; Succinyl-CoA; Propanoyl-CoA; Glycerone phosphate; Butanoyl-CoA; (S)-Malate; Citrate; Glycolate; Hydroxypyruvate; 3-Phospho-D-glycerate; Oxalate; D-Glycerate; Glycolaldehyde; Isocitrate; Oxalyl-CoA; Acetoacetyl-CoA; cis-Aconitate; meso-Tartaric acid; 2-Phospho-D-glycerate; (S)-Methylmalonyl-CoA; Formyl-CoA; Crotonoyl-CoA; Pentanoyl-CoA; (R,R)-Tartaric acid; Dihydroxyfumarate; 2-Phosphoglycolate; 4-Hydroxy-2-oxoglutarate; 2-Hydroxy-3-oxopropanoate; D-Ribulose 1,5-bisphosphate; (R)-Methylmalonyl-CoA; Ethylene glycol; Mesaconate; 3-Ethylmalate; 3-Oxalomalate; 3-Propylmalate; Formyl phosphate; 2-Hydroxy-3-oxoadipate; 2-Hydroxy-3-oxosuccinate; trans-2,3-Epoxysuccinate; (R)-3-Hydroxybutanoyl-CoA; L-threo-3-Methylaspartate; L-Malyl-CoA; L-erythro-3-Methylmalyl-CoA; 2-Methylfumaryl-CoA; N-Formylderivatives; (2S)-Ethylmalonyl-CoA; (2S)-Methylsuccinyl-CoA; (2R)-Ethylmalonyl-CoA; D-Ribulose 1-phosphate

Related pathways:
- Glycolysis / Gluconeogenesis; Citrate cycle (TCA cycle); Pentose phosphate pathway; Purine metabolism; Alanine, aspartate and glutamate metabolism; Glycine, serine and threonine metabolism; Pyruvate metabolism; Carbon fixation by Calvin cycle
